Organism: Streptomyces luteoverticillatus. Proteins placed by automatic annotation (unreviewed entries).

Sub-pathway: (S)-ureidoglycolate from allantoate (aminidohydrolase route)
Step 1 of 1: allantoicase (EC 3.5.3.4). Genes: alc (EKH77_25560, A0A3S9PP54)
  allantoate + H2O = (S)-ureidoglycolate + urea [RHEA:11016]

Pathway: (S)-allantoin degradation (nitrogen metabolism) in Streptomyces luteoverticillatus.
